Phospholipid metabolism in Deinococcus arboris

Class: Lipid metabolism. Proteins placed by automatic annotation (unreviewed entries).

Member: acyl phosphate:glycerol-3-phosphate acyltransferase (EC 2.3.1.275). Genes: plsY (GO986_07100, A0A7C9HXL4), plsY (GO986_05705, A0A7C9LMB0)
  an acyl phosphate + sn-glycerol 3-phosphate = a 1-acyl-sn-glycero-3-phosphate + phosphate [RHEA:34075]
Member: phosphate acyltransferase (EC 2.3.1.274). Genes: plsX (GO986_13935, A0A7C9LN64)
  a fatty acyl-[ACP] + phosphate = an acyl phosphate + holo-[ACP] [RHEA:42292]
